Siroheme biosynthesis in Natronincola peptidivorans

Class: Porphyrin-containing compound metabolism. Proteins placed by automatic annotation (unreviewed entries).

Sub-pathway: sirohydrochlorin from precorrin-2
Step 1 of 1: precorrin-2 dehydrogenase (EC 1.3.1.76). Genes: SAMN05660297_01811 (A0A1I0CYJ9)
  precorrin-2 + NAD(+) = sirohydrochlorin + NADH + 2 H(+) [RHEA:15613]
